# Protein export - Usitatibacter palustris
KEGG pathway upl03060
Organism: Usitatibacter palustris (Prokaryotes > Bacteria > Betaproteobacteria > Usitatibacter)
Projected from a reference pathway through KEGG orthologs, so not all of it need apply to this organism.
Class: Genetic Information Processing > Folding, sorting and degradation

The protein export is the active transport of proteins from the cytoplasm to the exterior of the cell, or to the periplasmic compartment in Gram-negative bacteria. The sec dependent pathway is the general protein export system that transports newly synthesized proteins into or across the cell membrane. The translocation channel is formed from a conserved trimeric membrane protein complex, called the Sec61/SecY complex. The twin-arginine translocation (Tat) pathway is another protein transport system that transports folded proteins in bacteria, archaea, and chloroplasts. Many Tat systems comprise three functionally different membrane proteins, TatA, TatB, and TatC, but TatA and TatE seem to have overlapping functions, with TatA having by far the more important role.

Genes:
  secY (DSM104440_03154): Protein translocase subunit SecY [K03076]
  secE (DSM104440_03187): Protein translocase subunit SecE [K03073]
  secG (DSM104440_02915): Protein-export membrane protein SecG [K03075]
  secD (DSM104440_02798): Protein translocase subunit SecD [K03072]
  secF (DSM104440_02797): Protein translocase subunit SecF [K03074]
  yajC (DSM104440_02799): Sec translocon accessory complex subunit YajC [K03210]
  yidC (DSM104440_03811): Membrane protein insertase YidC [K03217]
  secA (DSM104440_00654): Protein translocase subunit SecA [K03070; EC 7.4.2.8]
  secB (DSM104440_00685): Protein-export protein SecB [K03071]
  ffh (DSM104440_03470): Signal recognition particle protein [K03106; EC 3.6.5.4]
  ftsY (DSM104440_00415): Signal recognition particle receptor FtsY [K03110]
  tatA (DSM104440_03203): Sec-independent protein translocase protein TatA [K03116]
  tatB (DSM104440_03202): Sec-independent protein translocase protein TatB [K03117]
  tatC (DSM104440_03201): Sec-independent protein translocase protein TatC [K03118]
  lepB (DSM104440_00374): Signal peptidase I [K03100; EC 3.4.21.89]
  DSM104440_02124: hypothetical protein [K03100; EC 3.4.21.89]
  lspA (DSM104440_03246): Lipoprotein signal peptidase [K03101; EC 3.4.23.36]
